Alternate Carbon Metabolism in Slackia heliotrinireducens DSM 20476
Subsystem of EMBL GEMs Slackia heliotrinireducens DSM 20476, a genome-scale metabolic model of Slackia heliotrinireducens DSM 20476. It holds 49 reactions and 40 genes.
The model file names no subsystems; reactions are grouped by the subsystem or pathway that their identifiers have in BiGG, VMH, KEGG or MetaCyc, so a group may be only a fragment of its pathway.

- (S)-Propane-1,2-diol [extracellular space] <=> (S)-Propane-1,2-diol [cytosol]. S-Propane-1,2-diol facilitated transport, no gene assigned.
- H+ + L-Lactaldehyde + NADH <=> (S)-Propane-1,2-diol + NAD+ in the cytosol. Lacaldehyde reductase (S-propane-1,2-diol forming) (EC 1.1.1.77), encoded by WP_012799525.1.
- N-acetylmuramate 6-phosphate + H2O => N-Acetyl-D-glucosamine 6-phosphate + D-Lactate in the cytosol. N-acetylmuramate 6-phosphate hydrolase (EC 4.2.1.126), no gene assigned.
- NAD+ + Butanol <=> Butanal + H+ + NADH in the cytosol. Alcohol dehydrogenase (butanol) (EC 1.1.1, 1.1.1.-), no gene assigned.
- Acetaldehyde + H2O + NAD+ => Acetate + 2 H+ + NADH in the cytosol. Aldehyde dehydrogenase (acetaldehyde, NAD) (EC 1.2.1.5), encoded by WP_012799525.1.
- L-Arginine + H2O => L-Citrulline + Ammonium in the cytosol. Arginine deiminase (EC 3.5.3.6), encoded by WP_012797415.1 or WP_012797754.1 or WP_012799346.1.
- H2O + Cyclic diguanosine monophosphate => H+ + 5-Phosphoguanylyl(3->5)guanosine in the cytosol. 3,5-cyclic-nucleotide phosphodiesterase, encoded by WP_012797401.1 or WP_012798267.1 or WP_012799535.1.
- H2O + Sucrose 6-phosphate => D-Fructose + D-Glucose 6-phosphate in the cytosol. Beta-fructofuranosidase (EC 3.2.1.26), encoded by WP_012799222.1.
- ATP + D-Fructose => ADP + D-Fructose 6-phosphate + H+ in the cytosol. Hexokinase (D-fructose:ATP) (EC 2.7.1.4), no gene assigned.
- D-Glucose 1-phosphate <=> D-Glucose 6-phosphate in the cytosol. Phosphoglucomutase (EC 5.4.2.5), encoded by WP_012799305.1.
- Formyl-CoA + Oxalate <=> Formate + Oxalyl-CoA in the cytosol. Formyl-CoA Transferase (EC 2.8.3.16), encoded by WP_012798077.1.
- ATP + D-Fructose 1-phosphate => ADP + D-Fructose 1,6-bisphosphate + H+ in the cytosol. Fructose-1-phosphate kinase (EC 2.7.1.56), encoded by WP_012798455.1.
- D-Glucosamine 6-phosphate + H2O => D-Fructose 6-phosphate + Ammonium in the cytosol. Glucosamine-6-phosphate deaminase (EC 3.5.99.6), encoded by WP_012797203.1.
- H2O + Melibiose => D-Galactose + D-Glucose in the cytosol. A-galactosidase (melibiose) (EC 3.2.1.22), encoded by WP_012797811.1 or WP_012798823.1.
- ATP + D-Galactose <=> ADP + Alpha-D-Galactose 1-phosphate + H+ in the cytosol. Galactokinase (EC 2.7.1.6), encoded by WP_012797810.1.
- Glycerol + NAD+ => Dihydroxyacetone + H+ + NADH in the cytosol. Glycerol dehydrogenase (EC 1.1.1.6), encoded by WP_012799815.1.
- ATP + Glycerol => ADP + Glycerol 3-phosphate + H+ in the cytosol. Glycerol kinase (EC 2.7.1.30), encoded by WP_012799267.1.
- Glycerol 3-phosphate + NADP+ <=> Dihydroxyacetone phosphate + H+ + NADPH in the cytosol. Glycerol-3-phosphate dehydrogenase (NADP) (EC 1.1.1.94), encoded by WP_012798114.1.
- H+ + Hydroxypyruvate + NADH => (R)-Glycerate + NAD+ in the cytosol. Hydroxypyruvate reductase (NADH) (EC 1.1.1.81), encoded by WP_012798473.1.
- 2-Hydroxy-3-oxopropanoate + H+ + NADH <=> (R)-Glycerate + NAD+ in the cytosol. Tartronate semialdehyde reductase (EC 1.1.1.60), no gene assigned.
- H+ + Hydroxypyruvate + NADPH => (R)-Glycerate + NADP+ in the cytosol. Hydroxypyruvate reductase (NADPH) (EC 1.1.1.81), encoded by WP_012798473.1.
- H2O + L-Lactaldehyde + NAD+ => 2 H+ + L-Lactate + NADH in the cytosol. Lactaldehyde dehydrogenase (EC 1.2.1.22), encoded by WP_012797720.1.
- 2-Methylcitrate => Cis-2-Methylaconitate + H2O in the cytosol. 2-methylcitrate dehydratase (EC 4.2.1.79), no gene assigned.
- Cis-2-Methylaconitate + H2O <=> Methylisocitrate in the cytosol. 2-methylisocitrate dehydratase (EC 4.2.1.99), encoded by WP_012797998.1.
- 2-Oxobutanoate + CoA => Formate + Propanoyl-CoA in the cytosol. 2-Oxobutanoate formate lyase (EC 2.3.1.54), encoded by WP_012798865.1 and WP_012798866.1.
- 2-Oxobutanoate + CoA + Ferredoxin (oxidized form 4:2) <=> CO2 + H+ + Propanoyl-CoA + Ferredoxin (reduced form 4:2) in the cytosol. Pyruvate synthase, encoded by WP_012798879.1 and WP_012798880.1 and WP_012798881.1 and WP_012798882.1.
- 4-Methyl-2-oxopentanoate + CoA + Ferredoxin (oxidized form 4:2) <=> CO2 + H+ + Isovaleryl-CoA + Ferredoxin (reduced form 4:2) in the cytosol. 4-methyl-2-oxopentaoate dehydrogenase (ferredoxin), encoded by WP_012798879.1 and WP_012798880.1 and WP_012798881.1 and WP_012798882.1.
- 3-Methyl-2-oxobutanoate + CoA + Ferredoxin (oxidized form 4:2) <=> CO2 + H+ + Isobutyryl-CoA + Ferredoxin (reduced form 4:2) in the cytosol. 3-methyl-2-oxobutanoate dehydrogenase (ferredoxin), encoded by WP_012798879.1 and WP_012798880.1 and WP_012798881.1 and WP_012798882.1.
- (S)-3-Methyl-2-oxopentanoate + CoA + Ferredoxin (oxidized form 4:2) <=> CO2 + H+ + 2-Methylbutanoyl-CoA + Ferredoxin (reduced form 4:2) in the cytosol. 3-methyl-2-oxopentanoate dehydrogenase (ferredoxin), encoded by WP_012798879.1 and WP_012798880.1 and WP_012798881.1 and WP_012798882.1.
- Phosphate + Propanoyl-CoA => CoA + Propanoyl phosphate in the cytosol. Phosphate acetyltransferase (EC 2.3.1.8), encoded by WP_012798260.1 or WP_012798355.1.
- ADP + Propanoyl phosphate <=> ATP + Propionate (n-C3:0) in the cytosol. Propionate kinase (EC 2.7.2.15), encoded by WP_012798352.1.
- ATP + CoA + Phenylacetic acid => AMP + Phenylacetyl-CoA + Diphosphate in the cytosol. Phenylacetate-CoA ligase (EC 6.2.1.30), encoded by WP_012798466.1 or WP_012799842.1.
- 2-Phosphoglycolate + H2O => Glycolate + Phosphate in the cytosol. Phosphoglycolate phosphatase (EC 3.1.3.18), encoded by WP_012797317.1 or WP_012798605.1 or WP_012799206.1.
- D-Mannose 1-phosphate <=> D-Mannose 6-phosphate in the cytosol. Phosphomannomutase (EC 5.4.2.8), encoded by WP_012799305.1 or WP_012799431.1.
- ATP + D-Ribose => ADP + H+ + Alpha-D-Ribose 5-phosphate in the cytosol. Ribokinase (EC 2.7.1.15), encoded by WP_012798869.1.
- H2O + Sucrose => D-Fructose + D-Glucose in the cytosol. Sucrose hydrolyzing enzyme (EC 3.2.1.48), encoded by WP_012799222.1.
- UDPglucose <=> UDPgalactose in the cytosol. UDPglucose 4-epimerase (EC 5.1.3.2), encoded by WP_012799839.1.
- Maltose + Maltotriose => D-Glucose + Maltotetraose in the cytosol. Amylomaltase (maltotriose) (EC 2.4.1.25), encoded by WP_012798822.1.
- Maltose + Maltotetraose => D-Glucose + Maltopentaose in the cytosol. Amylomaltase (maltotetraose) (EC 2.4.1.25), encoded by WP_012798822.1.
- Maltose + Maltopentaose => D-Glucose + Maltohexaose in the cytosol. Amylomaltase (maltopentaose) (EC 2.4.1.25), encoded by WP_012798822.1.
- Maltose + Maltohexaose => D-Glucose + Maltoheptaose in the cytosol. Amylomaltase (maltohexaose) (EC 2.4.1.25), encoded by WP_012798822.1.
- H2O + Maltoheptaose => D-Glucose + Maltohexaose in the cytosol. Maltodextrin glucosidase (maltoheptaose) (EC 3.2.1.20), encoded by WP_012798823.1.
- H2O + Maltohexaose => D-Glucose + Maltopentaose in the cytosol. Maltodextrin glucosidase (maltohexaose) (EC 3.2.1.20), encoded by WP_012798823.1.
- H2O + Maltopentaose => D-Glucose + Maltotetraose in the cytosol. Maltodextrin glucosidase (maltopentaose) (EC 3.2.1.74), encoded by WP_012798823.1.
- H2O + Maltotetraose => D-Glucose + Maltotriose in the cytosol. Maltodextrin glucosidase (maltotetraose), encoded by WP_012798823.1.
- H2O + Maltotriose => D-Glucose + Maltose in the cytosol. Maltodextrin glucosidase (maltotriose) (EC 3.2.1.20), encoded by WP_012798823.1.
- Maltopentaose + Phosphate <=> D-Glucose 1-phosphate + Maltotetraose in the cytosol. Maltodextrin phosphorylase (maltopentaose) (EC 2.4.1.1), encoded by WP_012798824.1.
- Maltohexaose + Phosphate <=> D-Glucose 1-phosphate + Maltopentaose in the cytosol. Maltodextrin phosphorylase (maltohexaose) (EC 2.4.1.1), encoded by WP_012798824.1.
- Maltoheptaose + Phosphate <=> D-Glucose 1-phosphate + Maltohexaose in the cytosol. Maltodextrin phosphorylase (maltoheptaose) (EC 2.4.1.1), encoded by WP_012798824.1.